Fructose and mannose metabolism - Gilvimarinus japonicus
KEGG pathway gjp00051
Organism: Gilvimarinus japonicus (Prokaryotes > Bacteria > other Gammaproteobacteria > Gilvimarinus)
Genes are placed on KEGG's reference pathway by orthology. The organism may not use every step.
Only part of this genome's gene assignments is listed here.
Class: Metabolism > Carbohydrate metabolism

## GDP-Man biosynthesis, Fru-6P => GDP-Man (module M01000, complete in this genome)
1) D-Fructose 6-phosphate <=> D-Mannose 6-phosphate. D-Mannose 6-phosphate <=> D-Fructose 6-phosphate (R00772, EC 5.3.1.8). Catalysed by mannose-1-phosphate guanylyltransferase / mannose-6-phosphate isomerase: R50076_19520.
2) D-Mannose 6-phosphate <=> D-Mannose 1-phosphate (R01818, EC 5.4.2.8). Catalysed by phosphomannomutase: cpsG (R50076_19590).
3) D-Mannose 1-phosphate => GDP-mannose. GTP + D-Mannose 1-phosphate <=> Diphosphate + GDP-mannose (R00885, EC 2.7.7.13). Catalysed by mannose-1-phosphate guanylyltransferase: cpsB (R50076_11710); mannose-1-phosphate guanylyltransferase / mannose-6-phosphate isomerase: R50076_19520.

## Further reactions
- GDP-mannose => GDP-4-dehydro-6-deoxy-D-mannose. GDP-mannose <=> GDP-4-dehydro-6-deoxy-D-mannose + H2O (R00888, EC 4.2.1.47). Catalysed by GDPmannose 4,6-dehydratase: gmd (R50076_11770).
- D-Fructose => D-Fructose 6-phosphate. ATP + D-Fructose <=> ADP + D-Fructose 6-phosphate (R00760, EC 2.7.1.4). Catalysed by fructokinase: mak (R50076_04950).
- D-Fructose 1,6-bisphosphate => D-Fructose 6-phosphate. D-Fructose 1,6-bisphosphate + H2O <=> D-Fructose 6-phosphate + Orthophosphate (R00762, EC 3.1.3.11). Catalysed by fructose-1,6-bisphosphatase I: R50076_01200, R50076_25680; fructose-1,6-bisphosphatase III: R50076_09720.
- D-Fructose 1,6-bisphosphate <=> D-Glyceraldehyde 3-phosphate. D-Fructose 1,6-bisphosphate <=> Glycerone phosphate + D-Glyceraldehyde 3-phosphate (R01068, EC 4.1.2.13). Catalysed by fructose-bisphosphate aldolase, class II: fbaA_1 (R50076_01210), fbaA_2 (R50076_09710); fructose-bisphosphate aldolase, class I: fbaB (R50076_23540).
- D-Glyceraldehyde 3-phosphate <=> Glycerone phosphate (R01015, EC 5.3.1.1). Catalysed by triosephosphate isomerase (TIM): tpiA_1 (R50076_01220), tpiA_2 (R50076_25690), tpiA_3 (R50076_28150).
- D-Fructose 1-phosphate <=> Glycerone phosphate + D-Glyceraldehyde (R02568, EC 4.1.2.13). Catalysed by fructose-bisphosphate aldolase, class II: fbaA_1, fbaA_2; fructose-bisphosphate aldolase, class I: fbaB.
- alpha-D-Glucose <=> D-Fructose (R00878, EC 5.3.1.5). Catalysed by xylose isomerase: xylA (R50076_02800).

## Modules complete in this genome
- GDP-Man biosynthesis, Fru-6P => GDP-Man (M01000)
